Gluconeogenesis in Bathymodiolus thermophilus thioautotrophic gill symbiont EPR9N

Genome GCF_003711265.1 (Gammaproteobacteria); 1 of 6 orthologous groups present.

- SuhB, Archaeal fructose-1,6-bisphosphatase (COG0483; EC 3.1.3.11): MS2017_RS06095 (WP_122951609.1, 266 aa)
  beta-D-fructose 1,6-bisphosphate + H2O = beta-D-fructose 6-phosphate + phosphate
Not found in this genome: PpsA (COG0574), PckA (COG1866), PckG (COG1274), Fbp (COG0158), FbpC (COG3855)
